# Lipoic acid metabolism - Caulobacter inopinatus
KEGG pathway ciw00785
Organism: Caulobacter inopinatus (Prokaryotes > Bacteria > Alphaproteobacteria > Caulobacter)
The steps and any description are KEGG's general ones. This genome's genes are matched to them by orthology.
Only part of this genome's gene assignments is listed here.
Class: Metabolism > Metabolism of cofactors and vitamins

Lipoic acid biosynthesis, plants and bacteria, octanoyl-ACP => dihydrolipoyl-E2/H (module M00881, complete in this genome):
(1) Octanoyl-[acp] => [Lipoyl-carrier protein E2]-N6-octanoyl-L-lysine. Reaction R12427.
(2) [Lipoyl-carrier protein E2]-N6-octanoyl-L-lysine => Enzyme N6-(dihydrolipoyl)lysine. [Lipoyl-carrier protein E2]-N6-octanoyl-L-lysine + [Fe-S] cluster scaffold protein carrying a [4Fe-4S]2+ cluster + 2 S-Adenosyl-L-methionine + 2 Reduced [2Fe-2S] ferredoxin + 8 H+ <=> Enzyme N6-(dihydrolipoyl)lysine + [Fe-S] cluster scaffold protein + 2 Hydrogen sulfide + 4 Fe2+ + 2 L-Methionine + 2 5'-Deoxyadenosine + 2 Oxidized [2Fe-2S] ferredoxin (R12423, EC 2.8.1.8). Catalysed by lipoyl synthase: lipA (ABOZ73_19155).
(3) From the substrate of step 1: Octanoyl-[acp] => [Glycine cleavage system H]-N6-octanoyl-L-lysine. Reaction R12428.
(4) [Glycine cleavage system H]-N6-octanoyl-L-lysine => Dihydrolipoylprotein. [Glycine cleavage system H]-N6-octanoyl-L-lysine + [Fe-S] cluster scaffold protein carrying a [4Fe-4S]2+ cluster + 2 S-Adenosyl-L-methionine + 2 Reduced [2Fe-2S] ferredoxin + 8 H+ <=> Dihydrolipoylprotein + [Fe-S] cluster scaffold protein + 2 Hydrogen sulfide + 4 Fe2+ + 2 L-Methionine + 2 5'-Deoxyadenosine + 2 Oxidized [2Fe-2S] ferredoxin (R12424, EC 2.8.1.8). Catalysed by lipoyl synthase: lipA.

Glycine cleavage system (module M00621, partly present):
(1) Glycine + Lipoylprotein => [Protein]-S8-aminomethyldihydrolipoyllysine + CO2. Reaction R03425.
(2) [Protein]-S8-aminomethyldihydrolipoyllysine + Tetrahydrofolate <=> Dihydrolipoylprotein + 5,10-Methylenetetrahydrofolate + Ammonia (R04125, EC 2.1.2.10). Catalysed by glycine cleavage system T protein (aminomethyltransferase): gcvT (ABOZ73_05435).
(3) Dihydrolipoylprotein <=> Lipoylprotein. Dihydrolipoylprotein + NAD+ <=> Lipoylprotein + NADH + H+ (R03815, EC 1.8.1.4). Catalysed by dihydrolipoyl dehydrogenase: lpdA (ABOZ73_12460), lpdA (ABOZ73_19140).
(4) From the substrate of step 2: Glycine + Tetrahydrofolate => Ammonia + 5,10-Methylenetetrahydrofolate. Glycine + Tetrahydrofolate + NAD+ <=> 5,10-Methylenetetrahydrofolate + Ammonia + CO2 + NADH + H+ (R01221, EC 1.4.1.27). Catalysed by dihydrolipoyl dehydrogenase: lpdA; glycine cleavage system T protein (aminomethyltransferase): gcvT.

Further reactions:
Pyruvate + Thiamin diphosphate => 2-(alpha-Hydroxyethyl)thiamine diphosphate. Pyruvate + Thiamin diphosphate <=> 2-(alpha-Hydroxyethyl)thiamine diphosphate + CO2 (R00014, EC 1.2.4.1). Catalysed by pyruvate dehydrogenase E1 component subunit alpha: pdhA (ABOZ73_19125).
2-(alpha-Hydroxyethyl)thiamine diphosphate + Enzyme N6-(lipoyl)lysine <=> [Dihydrolipoyllysine-residue acetyltransferase] S-acetyldihydrolipoyllysine + Thiamin diphosphate (R03270, EC 1.2.4.1). Catalysed by pyruvate dehydrogenase E1 component subunit alpha: pdhA.
Enzyme N6-(dihydrolipoyl)lysine <=> Enzyme N6-(lipoyl)lysine. Enzyme N6-(dihydrolipoyl)lysine + NAD+ <=> Enzyme N6-(lipoyl)lysine + NADH + H+ (R07618, EC 1.8.1.4). Catalysed by dihydrolipoyl dehydrogenase: lpdA.
[Dihydrolipoyllysine-residue succinyltransferase] S-glutaryldihydrolipoyllysine => Enzyme N6-(dihydrolipoyl)lysine + Glutaryl-CoA. Glutaryl-CoA + Enzyme N6-(dihydrolipoyl)lysine <=> CoA + [Dihydrolipoyllysine-residue succinyltransferase] S-glutaryldihydrolipoyllysine (R02571, EC 2.3.1.61). Catalysed by 2-oxoglutarate dehydrogenase E2 component (dihydrolipoamide succinyltransferase): odhB (ABOZ73_12450).
[Dihydrolipoyllysine-residue succinyltransferase] S-succinyldihydrolipoyllysine => Succinyl-CoA + Enzyme N6-(dihydrolipoyl)lysine. Succinyl-CoA + Enzyme N6-(dihydrolipoyl)lysine <=> CoA + [Dihydrolipoyllysine-residue succinyltransferase] S-succinyldihydrolipoyllysine (R02570, EC 2.3.1.61). Catalysed by 2-oxoglutarate dehydrogenase E2 component (dihydrolipoamide succinyltransferase): odhB.

Modules complete in this genome:
Lipoic acid biosynthesis, plants and bacteria, octanoyl-ACP => dihydrolipoyl-E2/H (M00881)
